AMP biosynthesis via de novo pathway in Metallosphaera cuprina Ar-4

Class: Purine metabolism. Proteins placed by automatic annotation (unreviewed entries).

Sub-pathway: AMP from IMP
Step 1 of 2: adenylosuccinate synthase (EC 6.3.4.4). Genes: purA (Mcup_0015, F4G3C8)
  IMP + L-aspartate + GTP = N(6)-(1,2-dicarboxyethyl)-AMP + GDP + phosphate + 2 H(+) [RHEA:15753]
Step 2 of 2: adenylosuccinate lyase (EC 4.3.2.2). Genes: Mcup_0018 (F4G3D1)
  N(6)-(1,2-dicarboxyethyl)-AMP = fumarate + AMP [RHEA:16853]
  (2S)-2-[5-amino-1-(5-phospho-beta-D-ribosyl)imidazole-4-carboxamido]succinate = 5-amino-1-(5-phospho-beta-D-ribosyl)imidazole-4-carboxamide + fumarate [RHEA:23920]
